Gluconeogenesis in Aminobacterium colombiense DSM 12261

Genome GCF_000025885.1 (Synergistota); 3 of 6 orthologous groups present.

- PpsA, Phosphoenolpyruvate synthase/pyruvate phosphate dikinase (COG0574; EC 2.7.9.1;EC 2.7.9.2): AMICO_RS03845 (WP_013048162.1, 888 aa), AMICO_RS03850 (WP_013048163.1, 791 aa)
- PckA, Phosphoenolpyruvate carboxykinase, ATP-dependent (COG1866; EC 4.1.1.49): AMICO_RS07980 (WP_013048943.1, 553 aa)
- SuhB, Archaeal fructose-1,6-bisphosphatase (COG0483; EC 3.1.3.11): AMICO_RS00180 (WP_013047452.1, 260 aa)
Not found in this genome: PckG (COG1274), Fbp (COG0158), FbpC (COG3855)
